Anaplerotic Reactions in Bartonella senegalensis OS02
Subsystem of EMBL GEMs Bartonella senegalensis OS02, a genome-scale metabolic model of Bartonella senegalensis OS02. It holds 3 reactions and 5 genes.
The model file names no subsystems; reactions are grouped by the subsystem or pathway that their identifiers have in BiGG, VMH, KEGG or MetaCyc, so a group may be only a fragment of its pathway.

- L-Malate + Nicotinamide adenine dinucleotide phosphate => CO2 + Nicotinamide adenine dinucleotide phosphate - reduced + Pyruvate in the cytosol. Malic enzyme (NADP) (EC 1.1.1.40), encoded by WP_019220813.1 or WP_019221979.1.
- H2O + Diphosphate => H+ + 2 Phosphate in the cytosol. Inorganic diphosphatase (EC 3.6.1.1), encoded by WP_019220736.1 or WP_019221697.1 or WP_019221973.1.
- H2O + Inorganic triphosphate => H+ + Phosphate + Diphosphate in the cytosol. Inorganic triphosphatase (EC 3.6.1.25), encoded by WP_019221697.1.

Genes: WP_019220813.1, WP_019221979.1, WP_019220736.1, WP_019221697.1, WP_019221973.1